Alginate biosynthesis in Oxalicibacterium flavum

Class: Glycan biosynthesis. Proteins placed by automatic annotation (unreviewed entries).

Other members. Genes: GCM10007205_10710 (A0A8J2UQ15), GCM10007205_10660 (A0A8J2XXL9), GCM10007205_10700 (A0A8J2XYY1)
